Lipoate biosynthesis in Lentilactobacillus buchneri ATCC 4005

Genome GCF_018314255.1 (Bacilli); 1 of 3 orthologous groups present.

- LplA, Lipoate-protein ligase A (COG0095; EC 6.3.1.20): KE627_RS01990 (WP_013728369.1, 275 aa), KE627_RS03435 (WP_049775799.1, 340 aa), KE627_RS04495 (WP_056938628.1, 340 aa), KE627_RS04620 (WP_056939246.1, 345 aa), KE627_RS07165 (WP_013728900.1, 336 aa), KE627_RS07975 (WP_056938732.1, 357 aa), KE627_RS07985 (WP_225424176.1, 435 aa)
Not found in this genome: LipA (COG0320), LipB (COG0321)
